Organism: Sulfurospirillum halorespirans DSM 13726. Proteins placed by automatic annotation (unreviewed entries).

Sub-pathway: UDP-alpha-D-glucuronate from UDP-alpha-D-glucose
Step 1 of 1: UDP-glucose 6-dehydrogenase (EC 1.1.1.22). Genes: SHALO_2232 (A0A1D7TLW6)
  UDP-alpha-D-glucose + 2 NAD(+) + H2O = UDP-alpha-D-glucuronate + 2 NADH + 3 H(+) [RHEA:23596]

Pathway: UDP-alpha-D-glucuronate biosynthesis (nucleotide-sugar biosynthesis) in Sulfurospirillum halorespirans DSM 13726.
